Organism: Candidatus Propionivibrio aalborgensis. Proteins placed by automatic annotation (unreviewed entries).

Sub-pathway: isocitrate from oxaloacetate
Step 1 of 2: citrate synthase (unknown stereospecificity) (EC 2.3.3.16); citrate (Si)-synthase (EC 2.3.3.1). Genes: gltA (PROAA_2080008, A0A1A8XPJ2)
  oxaloacetate + acetyl-CoA + H2O = citrate + CoA + H(+) [RHEA:16845]
Step 2 of 2: aconitate hydratase (EC 4.2.1.3). Genes: acnA (PROAA_510025, A0A1A8Y0L3)
  citrate = D-threo-isocitrate [RHEA:10336]
Step 2 of 2: aconitate hydratase (EC 4.2.1.3); 2-methylisocitrate dehydratase (EC 4.2.1.99). Genes: acnB (PROAA_170008, A0A1A8XL58)
  citrate = D-threo-isocitrate [RHEA:10336]
  (2S,3R)-3-hydroxybutane-1,2,3-tricarboxylate = 2-methyl-cis-aconitate + H2O [RHEA:17941]

Sub-pathway: succinate from succinyl-CoA (ligase route)
Step 1 of 1: succinate--CoA ligase (ADP-forming) (EC 6.2.1.5); succinate--CoA ligase (GDP-forming) (EC 6.2.1.4). Genes: sucC (PROAA_280020, A0A1A8XTW0), sucD (PROAA_280019, A0A1A8XTX1)
  succinate + ATP + CoA = succinyl-CoA + ADP + phosphate [RHEA:17661]
  GTP + succinate + CoA = succinyl-CoA + GDP + phosphate [RHEA:22120]

Sub-pathway: fumarate from succinate (eukaryal route)
Step 1 of 1: succinate dehydrogenase (EC 1.3.5.1). Genes: sdhA (PROAA_1090003, A0A1A8XEP8)
  a quinone + succinate = fumarate + a quinol [RHEA:40523]

Not placed at a step:
Other members. Genes: PROAA_1090004 (A0A1A8XG28)

Pathway: tricarboxylic acid cycle (carbohydrate metabolism) in Candidatus Propionivibrio aalborgensis.
